Pathway: Carbapenem biosynthesis - Flavihumibacter fluvii
KEGG pathway flc00332
Organism: Flavihumibacter fluvii (Prokaryotes > Bacteria > Bacteroidota > Flavihumibacter)
Genes are placed on KEGG's reference pathway by orthology. The organism may not use every step.
Class: Metabolism > Biosynthesis of other secondary metabolites

Reactions:
L-Glutamate => L-Glutamyl 5-phosphate. ATP + L-Glutamate <=> ADP + L-Glutamyl 5-phosphate (R00239, EC 2.7.2.11). Catalysed by glutamate 5-kinase: proB (KJS93_03720).
L-Glutamyl 5-phosphate => L-Glutamate 5-semialdehyde. L-Glutamate 5-semialdehyde + Orthophosphate + NADP+ <=> L-Glutamyl 5-phosphate + NADPH + H+ (R03313, EC 1.2.1.41). Catalysed by glutamate-5-semialdehyde dehydrogenase: KJS93_03715.
